One subsystem of EMBL GEMs Natronincola ferrireducens DSM 18346, a genome-scale metabolic model of Natronincola ferrireducens DSM 18346: 85 reactions and 52 genes.
The model file names no subsystems; reactions are grouped by the subsystem or pathway that their identifiers have in BiGG, VMH, KEGG or MetaCyc, so a group may be only a fragment of its pathway.

1. Adenylate kinase, EC 2.7.4.3
   AMP + ATP ⇌ 2 ADP  (cytosol)
   Genes: WP_090554650.1

2. Adentylate kinase (GTP), EC 2.7.4.4
   AMP + GTP ⇌ ADP + GDP  (cytosol)
   Genes: WP_090554650.1

3. ATP amine hydrolysis (spontaneous), EC 3.5.4.18
   ATP + H+ + H2O → ITP + Ammonium  (cytosol)
   Genes: none (spontaneous)

4. Adentylate kinase (ITP)
   AMP + ITP ⇌ ADP + IDP  (cytosol)
   Genes: WP_090554650.1

5. Nucleoside-triphosphatase (ITP), EC 3.6.1.5
   H2O + ITP → H+ + IDP + Phosphate  (cytosol)
   Genes: WP_090552154.1

6. Nucleoside triphosphate pyrophosphorylase (itp), EC 3.6.1.8
   H2O + ITP → H+ + IMP + Diphosphate  (cytosol)
   Genes: WP_090548683.1 or WP_090549674.1

7. 5'-nucleotidase (IMP), EC 3.1.3.5
   H2O + IMP → Inosine + Phosphate  (cytosol)
   Genes: WP_090552607.1

8. Inosine hydrolase, EC 3.2.2.8
   H2O + Inosine → Hypoxanthine + D-Ribose  (cytosol)
   Genes: WP_090553509.1 or WP_090553958.1

9. Hypoxanthine dehydrogenase, EC 1.17.1.4
   H2O + Hypoxanthine + NAD+ → H+ + NADH + Xanthine  (cytosol)
   Genes: WP_090554019.1 or WP_090554350.1 or WP_090554354.1

10. Xanthine dehydrogenase, EC 1.17.1.4
   H2O + NAD+ + Xanthine → H+ + NADH + Urate  (cytosol)
   Genes: WP_090554019.1 or WP_090554350.1 or WP_090554354.1

11. Xanthine phosphoribosyltransferase, EC 2.4.2.8
   5-Phospho-alpha-D-ribose 1-diphosphate + Xanthine → Diphosphate + Xanthosine 5'-phosphate  (cytosol)
   Genes: WP_090548653.1 or WP_090553869.1

12. 5'-nucleotidase (XMP), EC 3.1.3.5
   H2O + Xanthosine 5'-phosphate → Phosphate + Xanthosine  (cytosol)
   Genes: WP_090552607.1

13. Xanthosine hydrolase, EC 3.2.2.1
   H2O + Xanthosine → D-Ribose + Xanthine  (cytosol)
   Genes: WP_090553958.1

14. Hypoxanthine phosphoribosyltransferase (Hypoxanthine), EC 2.4.2.8
   Hypoxanthine + 5-Phospho-alpha-D-ribose 1-diphosphate → IMP + Diphosphate  (cytosol)
   Genes: WP_090551906.1 or WP_090553475.1

15. Purine-nucleoside phosphorylase (Deoxyinosine), EC 2.4.2.4
   Deoxyinosine + Phosphate ⇌ 2-Deoxy-D-ribose 1-phosphate + Hypoxanthine  (cytosol)

16. Deoxyuridine phosphorylase, EC 2.4.2.4
   Deoxyuridine + Phosphate ⇌ 2-Deoxy-D-ribose 1-phosphate + Uracil  (cytosol)
   Genes: WP_090551646.1 or WP_090554031.1

17. Purine-nucleoside phosphorylase (Deoxyadenosine), EC 2.4.2.1
   Deoxyadenosine + Phosphate ⇌ 2-Deoxy-D-ribose 1-phosphate + Adenine  (cytosol)
   Genes: WP_090551646.1

18. Purine-nucleoside phosphorylase (Deoxyguanosine), EC 2.4.2.4
   Deoxyguanosine + Phosphate ⇌ 2-Deoxy-D-ribose 1-phosphate + Guanine  (cytosol)

19. Thymidine phosphorylase, EC 2.4.2.4
   Phosphate + Thymidine ⇌ 2-Deoxy-D-ribose 1-phosphate + Thymine  (cytosol)
   Genes: WP_090554031.1

20. Guanine deaminase, EC 3.5.4.3
   Guanine + H+ + H2O → Ammonium + Xanthine  (cytosol)
   Genes: WP_090548710.1

21. Guanine phosphoribosyltransferase, EC 2.4.2.8
   Guanine + 5-Phospho-alpha-D-ribose 1-diphosphate → GMP + Diphosphate  (cytosol)
   Genes: WP_090551906.1 or WP_090553060.1 or WP_090553475.1

22. Guanylate kinase (GMP:ATP), EC 2.7.4.8
   ATP + GMP ⇌ ADP + GDP  (cytosol)
   Genes: WP_090552110.1

23. 5'-nucleotidase (GMP), EC 3.1.3.5
   GMP + H2O → Guanosine + Phosphate  (cytosol)
   Genes: WP_090552607.1

24. Purine-nucleoside phosphorylase (Guanosine), EC 2.4.2.15
   Guanosine + Phosphate ⇌ Guanine + Alpha-D-Ribose 1-phosphate  (cytosol)

25. Purine-nucleoside phosphorylase (Adenosine), EC 2.4.2.1
   Adenosine + Phosphate ⇌ Adenine + Alpha-D-Ribose 1-phosphate  (cytosol)
   Genes: WP_090551646.1

26. Adenine deaminase, EC 3.5.4.2
   Adenine + H+ + H2O → Hypoxanthine + Ammonium  (cytosol)
   Genes: WP_090550331.1

27. Adenine phosphoribosyltransferase, EC 2.4.2.8
   Adenine + 5-Phospho-alpha-D-ribose 1-diphosphate → AMP + Diphosphate  (cytosol)
   Genes: WP_090553060.1

28. Pyrimidine-nucleoside phosphorylase (uracil), EC 2.4.2.3
   Phosphate + Uridine ⇌ Alpha-D-Ribose 1-phosphate + Uracil  (cytosol)
   Genes: WP_090554031.1 or WP_090554433.1

29. Uracil phosphoribosyltransferase, EC 2.4.2.9
   5-Phospho-alpha-D-ribose 1-diphosphate + Uracil → Diphosphate + UMP  (cytosol)
   Genes: WP_090548988.1 or WP_090552098.1

30. 5'-nucleotidase (UMP), EC 3.1.3.5
   H2O + UMP → Phosphate + Uridine  (cytosol)
   Genes: WP_090552607.1

31. Uridine kinase  ATPUridine, EC 2.7.1.48
   ATP + Uridine → ADP + H+ + UMP  (cytosol)
   Genes: WP_090552892.1 or WP_090553353.1

32. UMP kinase, EC 2.7.4.4
   ATP + UMP ⇌ ADP + UDP  (cytosol)
   Genes: WP_090552454.1 or WP_090552637.1

33. Uridine kinase (GTP:Uridine), EC 2.7.1.48
   GTP + Uridine → GDP + H+ + UMP  (cytosol)
   Genes: WP_090552892.1 or WP_090553353.1

34. Cytosine deaminase, EC 3.5.4.1
   Cytosine + H+ + H2O → Ammonium + Uracil  (cytosol)
   Genes: WP_090553795.1 or WP_090553850.1 or WP_090554991.1

35. Cytidylate kinase (CMP), EC 2.7.4.25
   ATP + CMP ⇌ ADP + CDP  (cytosol)
   Genes: WP_090552637.1

36. Ribonucleoside-diphosphate reductase (CDP), EC 1.17.4.1
   CDP + Reduced thioredoxin → DCDP + H2O + Oxidized thioredoxin  (cytosol)
   Genes: WP_090550723.1

37. Cytidylate kinase (dCMP), EC 2.7.4.25
   ATP + DCMP ⇌ ADP + DCDP  (cytosol)
   Genes: WP_090552637.1

38. Diguanylate cyclase
   2 GTP → 2 Diphosphate + Cyclic diguanosine monophosphate  (cytosol)
   Genes: WP_090548858.1 or WP_090549211.1 or WP_090550265.1 or WP_090551197.1 or WP_090551827.1 or WP_090551835.1 or WP_090551998.1 or WP_090553302.1 or WP_090553614.1 or WP_090553973.1 or WP_090553986.1

39. GTP amine hydrolysis (spontaneous)
   GTP + H+ + H2O → Ammonium + XTP  (cytosol)
   Genes: none (spontaneous)

40. Nucleoside triphosphate pyrophosphorylase (xtp), EC 3.6.1.66
   H2O + XTP → H+ + Diphosphate + Xanthosine 5'-phosphate  (cytosol)
   Genes: WP_090549674.1

41. Linear diguanylate phosphodiesterase
   H2O + 5-Phosphoguanylyl(3->5)guanosine → 2 GMP + H+  (cytosol)

42. Nicotinate-nucleotide adenylyltransferase, EC 2.7.7.18
   ATP + H+ + Nicotinate D-ribonucleotide ⇌ Deamino-NAD+ + Diphosphate  (cytosol)
   Genes: WP_090553145.1

43. 5'-nucleotidase (CMP), EC 3.1.3.91
   CMP + H2O → Cytidine + Phosphate  (cytosol)
   Genes: WP_090552607.1

44. Cytidine deaminase, EC 3.5.4.5
   Cytidine + H+ + H2O → Ammonium + Uridine  (cytosol)
   Genes: WP_090551793.1

45. ATP:cytidine 5'-phosphotransferase, EC 2.7.1.48
   ATP + Cytidine → ADP + CMP + H+  (cytosol)
   Genes: WP_090552892.1

46. Cytidine kinase (GTP), EC 2.7.1.48
   Cytidine + GTP → CMP + GDP + H+  (cytosol)
   Genes: WP_090552892.1 or WP_090553353.1

47. 5'-nucleotidase (AMP), EC 3.1.3.5
   AMP + H2O → Adenosine + Phosphate  (cytosol)
   Genes: WP_090552607.1

48. Adenosine kinase, EC 2.7.1.74
   Adenosine + ATP → ADP + AMP + H+  (cytosol)
   Genes: WP_090554650.1

49. Nucleoside-triphosphatase (GTP), EC 3.6.5.6
   GTP + H2O → GDP + H+ + Phosphate  (cytosol)
   Genes: WP_090552154.1

50. Nucleoside-triphosphatase (CTP), EC 3.6.1.5
   CTP + H2O → CDP + H+ + Phosphate  (cytosol)
   Genes: WP_090552154.1

51. Nucleoside triphosphate pyrophosphorylase (gtp), EC 3.6.1.8
   GTP + H2O → GMP + H+ + Diphosphate  (cytosol)
   Genes: WP_090548683.1

52. Nucleoside triphosphate pyrophosphorylase (ctp), EC 3.6.1.8
   CTP + H2O → CMP + H+ + Diphosphate  (cytosol)
   Genes: WP_090548683.1 or WP_090553984.1

53. Nucleoside triphosphate pyrophosphorylase (atp), EC 3.6.1.8
   ATP + H2O → AMP + H+ + Diphosphate  (cytosol)
   Genes: WP_090548683.1

54. Pyruvate kinase(2), EC 2.7.1.40
   H+ + Phosphoenolpyruvate + UDP → Pyruvate + UTP  (cytosol)

55. Nucleoside triphosphate pyrophosphorylase (utp), EC 3.6.1.8
   H2O + UTP → H+ + Diphosphate + UMP  (cytosol)
   Genes: WP_090548683.1

56. Ribonucleoside triphosphate reductase  UTP, EC 1.17.4.2
   Reduced thioredoxin + UTP → DUTP + H2O + Oxidized thioredoxin  (cytosol)
   Genes: WP_090550848.1

57. Nucleoside-diphosphate kinase (ATP:dUDP), EC 2.7.4.6
   ATP + DUDP ⇌ ADP + DUTP  (cytosol)

58. Ribonucleoside-diphosphate reductase (ADP), EC 1.17.4.1
   ADP + Reduced thioredoxin → DADP + H2O + Oxidized thioredoxin  (cytosol)
   Genes: WP_090550723.1

59. Deoxyadenylate kinase, EC 2.7.4.3
   ATP + DAMP ⇌ ADP + DADP  (cytosol)
   Genes: WP_090552742.1 or WP_090554650.1

60. Ribonucleoside-diphosphate reductase (GDP), EC 1.17.4.1
   GDP + Reduced thioredoxin → DGDP + H2O + Oxidized thioredoxin  (cytosol)
   Genes: WP_090550723.1

61. Deoxyguanylate kinase (dGMP:ATP), EC 2.7.4.8
   ATP + DGMP ⇌ ADP + DGDP  (cytosol)
   Genes: WP_090552110.1

62. Ribonucleoside-diphosphate reductase (UDP), EC 1.17.4.1
   Reduced thioredoxin + UDP → DUDP + H2O + Oxidized thioredoxin  (cytosol)
   Genes: WP_090550723.1

63. Uridylate kinase (dUMP), EC 2.7.4.9
   ATP + DUMP ⇌ ADP + DUDP  (cytosol)
   Genes: WP_090548576.1 or WP_090552454.1 or WP_090552637.1

64. Ribonucleoside triphosphate reductase  ATP, EC 1.17.4.2
   ATP + Reduced thioredoxin → DATP + H2O + Oxidized thioredoxin  (cytosol)
   Genes: WP_090550848.1

65. DATP amine hydrolysis (spontaneous)
   DATP + H+ + H2O → DITP + Ammonium  (cytosol)
   Genes: none (spontaneous)

66. Nucleoside triphosphate pyrophosphorylase (ditp), EC 3.6.1.66
   DITP + H2O → DIMP + H+ + Diphosphate  (cytosol)
   Genes: WP_090548683.1 or WP_090549674.1

67. 5'-nucleotidase (dIMP)
   DIMP + H2O → Deoxyinosine + Phosphate  (cytosol)

68. Nucleoside triphosphate pyrophosphorylase (datp), EC 3.6.1.19
   DATP + H2O → DAMP + H+ + Diphosphate  (cytosol)
   Genes: WP_090548683.1

69. 5'-nucleotidase (dAMP), EC 3.1.3.89
   DAMP + H2O → Deoxyadenosine + Phosphate  (cytosol)
   Genes: WP_090552607.1

70. Ribonucleoside triphosphate reductase  GTP, EC 1.17.4.2
   GTP + Reduced thioredoxin → DGTP + H2O + Oxidized thioredoxin  (cytosol)
   Genes: WP_090550848.1

71. Nucleoside triphosphate pyrophosphorylase (dgtp), EC 3.6.1.19
   DGTP + H2O → DGMP + H+ + Diphosphate  (cytosol)
   Genes: WP_090548683.1

72. 5'-nucleotidase (dGMP), EC 3.1.3.89
   DGMP + H2O → Deoxyguanosine + Phosphate  (cytosol)
   Genes: WP_090552607.1

73. Nucleoside triphosphate tripolyhydrolase, EC 3.1.5.1
   DGTP + H2O → Deoxyguanosine + Inorganic triphosphate  (cytosol)
   Genes: WP_090551854.1

74. Ribonucleoside triphosphate reductase  CTP, EC 1.17.4.2
   CTP + Reduced thioredoxin → DCTP + H2O + Oxidized thioredoxin  (cytosol)
   Genes: WP_090550848.1

75. Nucleoside triphosphate pyrophosphorylase (dctp), EC 3.6.1.65
   DCTP + H2O → DCMP + H+ + Diphosphate  (cytosol)
   Genes: WP_090548683.1 or WP_090553984.1

76. 5'-nucleotidase (dCMP), EC 3.1.3.89
   DCMP + H2O → Deoxycytidine + Phosphate  (cytosol)
   Genes: WP_090552607.1

77. Deoxycytidine deaminase, EC 3.5.4.5
   Deoxycytidine + H+ + H2O → Deoxyuridine + Ammonium  (cytosol)
   Genes: WP_090551793.1

78. Deoxyuridine kinase (ATP:Deoxyuridine), EC 2.7.1.21
   ATP + Deoxyuridine → ADP + DUMP + H+  (cytosol)
   Genes: WP_090548938.1

79. 5'-nucleotidase (dUMP), EC 3.1.3.89
   DUMP + H2O → Deoxyuridine + Phosphate  (cytosol)
   Genes: WP_090552607.1

80. Thymidylate synthase, EC 2.1.1.45
   DUMP + 5,10-Methylenetetrahydrofolate → 7,8-Dihydrofolate + DTMP  (cytosol)
   Genes: WP_090554897.1 or WP_090554934.1

81. DTMP kinase, EC 2.7.4.9
   ATP + DTMP ⇌ ADP + DTDP  (cytosol)
   Genes: WP_090548576.1

82. Nucleoside-diphosphate kinase (ATP:dTDP), EC 2.7.4.6
   ATP + DTDP ⇌ ADP + DTTP  (cytosol)

83. Nucleoside triphosphate pyrophosphorylase (dttp), EC 3.6.1.19
   DTTP + H2O → DTMP + H+ + Diphosphate  (cytosol)
   Genes: WP_090548683.1

84. 5'-nucleotidase (dTMP), EC 3.1.3.89
   DTMP + H2O → Phosphate + Thymidine  (cytosol)
   Genes: WP_090552607.1

85. Thymidine kinase (ATP:thymidine), EC 2.7.1.21
   ATP + Thymidine → ADP + DTMP + H+  (cytosol)
   Genes: WP_090548938.1

Genes: WP_090550331.1, WP_090554650.1, WP_090553060.1, WP_090553795.1, WP_090553850.1, WP_090554991.1, WP_090551793.1, WP_090552892.1, WP_090553353.1, WP_090552637.1, WP_090552742.1, WP_090552110.1, WP_090548858.1, WP_090549211.1, WP_090550265.1, WP_090551197.1, WP_090551827.1, WP_090551835.1, WP_090551998.1, WP_090553302.1, WP_090553614.1, WP_090553973.1, WP_090553986.1, WP_090548576.1, WP_090548938.1, WP_090551646.1, WP_090554031.1, WP_090548710.1, WP_090551906.1, WP_090553475.1, WP_090554019.1, WP_090554350.1, WP_090554354.1, WP_090553509.1, WP_090553958.1, WP_090553145.1, WP_090552607.1, WP_090552154.1, WP_090548683.1, WP_090549674.1, WP_090553984.1, WP_090551854.1, WP_090554433.1, WP_090550723.1, WP_090550848.1, WP_090554897.1, WP_090554934.1, WP_090552454.1, WP_090548988.1, WP_090552098.1, WP_090548653.1, WP_090553869.1

Subsystem: Nucleotide Salvage Pathway